A KEGG organism pathway
Organism: Cyanobacterium aponinum (Prokaryotes > Bacteria > Cyanobacteriota > Cyanobacterium)
The steps and any description are KEGG's general ones. This genome's genes are matched to them by orthology.

[Reaction sequence 1 (genes listed for only part of it)]
(1) Geranylgeranyl diphosphate => Prephytoene diphosphate. 2 Geranylgeranyl diphosphate <=> Diphosphate + Prephytoene diphosphate (R02065, EC 2.5.1.32). Catalysed by 15-cis-phytoene synthase: Cyan10605_0873.
(2) Prephytoene diphosphate => 15-cis-Phytoene. Prephytoene diphosphate <=> Diphosphate + 15-cis-Phytoene (R04218, EC 2.5.1.32). Catalysed by 15-cis-phytoene synthase: Cyan10605_0873.
(3) 15-cis-Phytoene => 15,9'-dicis-Phytofluene. 15-cis-Phytoene + Plastoquinone <=> 15,9'-dicis-Phytofluene + Plastoquinol (R09653, EC 1.3.5.5). Catalysed by 15-cis-phytoene desaturase: Cyan10605_0874.
(4) 15,9'-dicis-Phytofluene => 9,15,9'-tricis-zeta-Carotene. 15,9'-dicis-Phytofluene + Plastoquinone <=> 9,15,9'-tricis-zeta-Carotene + Plastoquinol (R09654, EC 1.3.5.5). Catalysed by 15-cis-phytoene desaturase: Cyan10605_0874.
(5) 9,15,9'-tricis-zeta-Carotene <=> 9,9'-dicis-zeta-Carotene (R09655, EC 5.2.1.12). Catalysed by zeta-carotene isomerase: Cyan10605_0836.
(6) 9,9'-dicis-zeta-Carotene => 7,9,9'-tricis-Neurosporene. 9,9'-dicis-zeta-Carotene + Quinone <=> 7,9,9'-tricis-Neurosporene + Hydroquinone (R09656, EC 1.3.5.6). Catalysed by zeta-carotene desaturase: Cyan10605_2265.
(7) 7,9,9'-tricis-Neurosporene => 7,9,7',9'-tetracis-Lycopene. 7,9,9'-tricis-Neurosporene + Quinone <=> 7,9,7',9'-tetracis-Lycopene + Hydroquinone (R09658, EC 1.3.5.6). Catalysed by zeta-carotene desaturase: Cyan10605_2265.
(8) 7,9,7',9'-tetracis-Lycopene <=> Lycopene (R07512, EC 5.2.1.13). Catalysed by prolycopene isomerase: Cyan10605_1127.
(9) From the product of step 2: 15-cis-Phytoene => all-trans-Phytofluene. Reaction R09692. No gene is listed for this step.
(10) all-trans-Phytofluene => all-trans-zeta-Carotene. all-trans-Phytofluene + Acceptor <=> all-trans-zeta-Carotene + Reduced acceptor (R04787, EC 1.3.5.5). Catalysed by 15-cis-phytoene desaturase: Cyan10605_0874.
(11) all-trans-zeta-Carotene => all-trans-Neurosporene. all-trans-zeta-Carotene + Reduced acceptor + Oxygen <=> all-trans-Neurosporene + 2 H2O + Acceptor (R04798, EC 1.3.5.6). Catalysed by zeta-carotene desaturase: Cyan10605_2265.
(12) all-trans-Neurosporene => Lycopene. all-trans-Neurosporene + Reduced acceptor + Oxygen <=> Lycopene + Acceptor + 2 H2O (R04800, EC 1.3.5.6). Catalysed by zeta-carotene desaturase: Cyan10605_2265.

[Reaction sequence 2]
(1) Lycopene <=> gamma-Carotene (R05341, EC 5.5.1.19). Catalysed by lycopene cyclase CruA: Cyan10605_1231; lycopene cyclase CruP: Cyan10605_2641.
(2) gamma-Carotene <=> beta-Carotene (R03824, EC 5.5.1.19). Catalysed by lycopene cyclase CruA: Cyan10605_1231; lycopene cyclase CruP: Cyan10605_2641.
(3) beta-Carotene => beta-Cryptoxanthin. beta-Carotene + 2 Reduced ferredoxin + H+ + Oxygen <=> beta-Cryptoxanthin + 2 Oxidized ferredoxin + H2O (R07558, EC 1.14.13.-). Catalysed by beta-carotene hydroxylase: Cyan10605_0193.
(4) beta-Cryptoxanthin => Zeaxanthin. beta-Cryptoxanthin + 2 Reduced ferredoxin + H+ + Oxygen <=> Zeaxanthin + 2 Oxidized ferredoxin + H2O (R07559, EC 1.14.13.-). Catalysed by beta-carotene hydroxylase: Cyan10605_0193.

[Further reactions]
* Glucosyl-4,4'-diaponeurosporenoate <=> Staphyloxanthin (R07656, EC 2.3.1.-). Catalysed by glycosyl-4,4'-diaponeurosporenoate acyltransferase: Cyan10605_3379.
* Prephytoene diphosphate => 15-cis-Phytoene. Prephytoene diphosphate <=> all-trans-Phytoene + Diphosphate (R07270, EC 2.5.1.32). Catalysed by 15-cis-phytoene synthase: Cyan10605_0873.
* 15-cis-Phytoene => all-trans-Phytofluene. all-trans-Phytoene + Acceptor <=> all-trans-Phytofluene + Reduced acceptor (R04786, EC 1.3.5.5). Catalysed by 15-cis-phytoene desaturase: Cyan10605_0874.
* gamma-Carotene => Chlorobactene. gamma-Carotene + 2 Acceptor <=> Chlorobactene + 2 Reduced acceptor (R07541, EC 1.3.99.39). Catalysed by carotenoid phi-ring synthase / carotenoid chi-ring synthase: Cyan10605_0140.
* (2'S)-Deoxymyxol 2'-alpha-L-fucoside <=> (3R,2'S)-Myxol 2'-alpha-L-fucoside (R07556, EC 1.14.13.-). Catalysed by beta-carotene hydroxylase: Cyan10605_0193.
* (2'S)-Deoxymyxol 2'-(2,4-di-O-methyl-alpha-L-fucoside) <=> (3R,2'S)-Myxol 2'-(2,4-di-O-methyl-alpha-L-fucoside) (R07554, EC 1.14.13.-). Catalysed by beta-carotene hydroxylase: Cyan10605_0193.
* beta-Carotene => beta-Isorenieratene. beta-Carotene + 2 Acceptor <=> beta-Isorenieratene + 2 Reduced acceptor (R07857, EC 1.3.99.39). Catalysed by carotenoid phi-ring synthase / carotenoid chi-ring synthase: Cyan10605_0140.
* beta-Isorenieratene => Isorenieratene. beta-Isorenieratene + 2 Acceptor <=> Isorenieratene + 2 Reduced acceptor (R07858, EC 1.3.99.39). Catalysed by carotenoid phi-ring synthase / carotenoid chi-ring synthase: Cyan10605_0140.
* Echinenone => 3'-Hydroxyechinenone. Echinenone + 2 Reduced ferredoxin + H+ + Oxygen <=> 3'-Hydroxyechinenone + 2 Oxidized ferredoxin + H2O (R07561, EC 1.14.13.-). Catalysed by beta-carotene hydroxylase: Cyan10605_0193.

Name of this pathway: Carotenoid biosynthesis - Cyanobacterium aponinum
KEGG pathway can00906
Class: Metabolism > Metabolism of terpenoids and polyketides

[Modules complete in this genome]
* Lycopene biosynthesis, geranylgeranyl-PP => lycopene (M00097)
* Zeaxanthin biosynthesis, lycopene => beta-carotene => zeaxanthin (M01045)
